Exchange and demand reactions in unclassified Ruminococcaceae (metagenomic species pangenome msp_1997)
Subsystem of Gut microbiome atlas model msp_1997, a genome-scale metabolic model of unclassified Ruminococcaceae (metagenomic species pangenome msp_1997). It holds 130 reactions.

Boundary reactions, boundary, both ways: Cl-; Cu2+; Mg; Ca2+; H2O; H2; Fe2+; fe3; L-Alanine; L-Arginine; L-Asparagine; L-Aspartate; L-Cysteine; L-Glutamate; L-Glutamine; L-Histidine; L-Isoleucine; L-Leucine; L-Lysine; L-Methionine; L-Phenylalanine; L-Threonine; L-Tryptophan; L-Tyrosine; L-Valine; Glycine; L-Proline; Mn2+; Co2+; Folate; H+; Zn2+; L-Serine.
Boundary reactions, boundary, closed by default: Sulfate; NH3; O2; H2S; Amylotriose; BIOT; Cytidine; Cytosine; D-Alanine; Deoxyguanosine; Deoxyinosine; Deoxyuridine; GLUM; Glycerol; GSH; Guanine; Homocysteine; L-Inositol; Ornithine; PPi; XAN; 5'-Deoxyadenosine; Calomide; Cbl; Citrate; Cys-Gly; Dulcose; Glycolaldehyde; Maltohexaose; Methanol; N-Acetyl-D-glucosamine; PM; Putrescine; Sorbitol; Spermidine; Thiamin; Adenine; Nicotinamide; 4-Hydroxybenzoate; D-Glutamate; N-Acetyl-D-mannosamine; Siroheme; Menaquinone 7; 2-Demethylmenaquinone 8; Menaquinone 8; Ubiquinone-8; ABEE; Neu5Ac; Nicotinamide ribonucleotide; 1,2-Diacyl-sn-glycerol dioctadecanoyl; L-Fucose; Arabinan; Amylose; Melitose; H2O2; Sulfite.
Boundary reactions, boundary, leaves the system: Biomass; Butyrate; D-Lactate; Ethanol; Formate; L-Lactate; Propionate; CO2; Acetate; Succinate; Acetaldehyde; Choline; Acetoacetate; Fumarate; indol; Isovaleric acid.
Boundary reactions, boundary, enters the system: Phosphate; D-Glucose; Adenosine; AMP; Deoxyadenosine; D-Ribose; Heme; HYXN; Inosine; LACT; L-Arabinose; Maltose; Niacin; Pyridoxal; Riboflavin; Sucrose; Thyminose; Uracil; Uridine; PAN; D-Fructose; D-Mannose; beta D-Galactose; Starch; Melibiose.